# Sphingolipid metabolism - Truepera radiovictrix
KEGG pathway tra00600
Organism: Truepera radiovictrix (Prokaryotes > Bacteria > Deinococcota > Truepera)
The steps and any description are KEGG's general ones. This genome's genes are matched to them by orthology.
Class: Metabolism > Lipid metabolism

Reactions:
- Digalactosylceramide => Galactosylceramide. Digalactosylceramide + H2O <=> Galactosylceramide + D-Galactose (R04019, EC 3.2.1.22). Catalysed by alpha-galactosidase: Trad_1979.
- alpha-D-Galactosyl-(1->4)-beta-D-galactosyl-(1->4)-beta-D-glucosyl-(1<->1)-ceramide => Lactosylceramide. alpha-D-Galactosyl-(1->4)-beta-D-galactosyl-(1->4)-beta-D-glucosyl-(1<->1)-ceramide + H2O <=> D-Galactose + Lactosylceramide (R03618, EC 3.2.1.22). Catalysed by alpha-galactosidase: Trad_1979.

Compounds on the reference map, across all species:
L-Serine; Palmitoyl-CoA; N-Acylsphingosine; Sphingosine; Ethanolamine phosphate; Sphingomyelin; Sphinganine; Sphinganine 1-phosphate; Glucosylceramide; Lactosylceramide; Psychosine; Galactosylceramide; 3-Dehydrosphinganine; Ceramide 1-phosphate; D-Glucosylsphingosine; Globoside; Lactosylceramide sulfate; Sphingosyl-phosphocholine; GM3; alpha-D-Galactosyl-(1->4)-beta-D-galactosyl-(1->4)-beta-D-glucosyl-(1<->1)-ceramide; N-Acetyl-D-galactosaminyl-(N-acetylneuraminyl)-D-galactosyl-D-glucosylceramide; D-Galactosyl-N-acetyl-D-galactosaminyl-(N-acetylneuraminyl)-D-galactosyl-D-glucosylceramide; Ceramide 2-aminoethylphosphonate; Ceramide phosphoethanolamine; Sphingosine 1-phosphate; Sulfatide; Digalactosylceramide; Digalactosylceramide sulfate; GM4; GA2; GA1; Dihydroceramide; Phytosphingosine; Phytoceramide; Gangliotriaosylceramide-II3 sulfate

Related pathways:
- Glycine, serine and threonine metabolism
